Type X secretion system in Beijerinckia indica sub indica ATCC 9039

Genome GCF_000019845.1 (Alphaproteobacteria); 1 of 6 orthologous groups present.

- ZliS, Type X secretion system component, combines lysozyme-like N-acetylmuramidase GH108 and peptidoglycan hydrolase domains (COG3926): BIND_RS20290 (WP_012386279.1, 257 aa)
Not found in this genome: ChiW (COG6077), ChiX (COG6078), ChiY (COG6079), ChiZ (COG6080), LydA (COG6081)
